Pathway: Fatty acid biosynthesis - Desulfitobacterium elongatum NIT-TF6
KEGG pathway delo00061
Organism: Desulfitobacterium elongatum NIT-TF6
The steps and any description are KEGG's general ones. This genome's genes are matched to them by orthology.
Only part of this genome's gene assignments is listed here.
Class: Metabolism > Lipid metabolism

Reactions
* Acetyl-[acyl-carrier protein] + Malonyl-[acyl-carrier protein] => Acetoacetyl-[acp]. Acetyl-[acyl-carrier protein] + Malonyl-[acyl-carrier protein] <=> Acetoacetyl-[acp] + CO2 + Acyl-carrier protein (R04355, EC 2.3.1.179). Catalysed by 3-oxoacyl-[acyl-carrier-protein] synthase II: fabF (DESULF6_12170).
* Butyryl-[acp] + Malonyl-[acyl-carrier protein] => 3-Oxohexanoyl-[acp]. Butyryl-[acp] + Malonyl-[acyl-carrier protein] <=> 3-Oxohexanoyl-[acp] + CO2 + Acyl-carrier protein (R04952, EC 2.3.1.179). Catalysed by 3-oxoacyl-[acyl-carrier-protein] synthase II: fabF.
* Hexanoyl-[acp] + Malonyl-[acyl-carrier protein] => 3-Oxooctanoyl-[acp]. Hexanoyl-[acp] + Malonyl-[acyl-carrier protein] <=> 3-Oxooctanoyl-[acp] + CO2 + Acyl-carrier protein (R04957, EC 2.3.1.179). Catalysed by 3-oxoacyl-[acyl-carrier-protein] synthase II: fabF.
* Octanoyl-[acp] + Malonyl-[acyl-carrier protein] => 3-Oxodecanoyl-[acp]. Octanoyl-[acp] + Malonyl-[acyl-carrier protein] <=> 3-Oxodecanoyl-[acp] + CO2 + Acyl-carrier protein (R04960, EC 2.3.1.179). Catalysed by 3-oxoacyl-[acyl-carrier-protein] synthase II: fabF.
* Decanoyl-[acp] + Malonyl-[acyl-carrier protein] => 3-Oxododecanoyl-[acp]. Decanoyl-[acp] + Malonyl-[acyl-carrier protein] <=> 3-Oxododecanoyl-[acp] + CO2 + Acyl-carrier protein (R04963, EC 2.3.1.179). Catalysed by 3-oxoacyl-[acyl-carrier-protein] synthase II: fabF.
* Dodecanoyl-[acyl-carrier protein] + Malonyl-[acyl-carrier protein] => 3-Oxotetradecanoyl-[acp]. Dodecanoyl-[acyl-carrier protein] + Malonyl-[acyl-carrier protein] <=> 3-Oxotetradecanoyl-[acp] + CO2 + Acyl-carrier protein (R04726, EC 2.3.1.179). Catalysed by 3-oxoacyl-[acyl-carrier-protein] synthase II: fabF.
* Tetradecanoyl-[acp] + Malonyl-[acyl-carrier protein] => 3-Oxohexadecanoyl-[acp]. Tetradecanoyl-[acp] + Malonyl-[acyl-carrier protein] <=> 3-Oxohexadecanoyl-[acp] + CO2 + Acyl-carrier protein (R04968, EC 2.3.1.179). Catalysed by 3-oxoacyl-[acyl-carrier-protein] synthase II: fabF.
* Acetyl-CoA <=> Malonyl-CoA. ATP + Acetyl-CoA + HCO3- <=> ADP + Orthophosphate + Malonyl-CoA (R00742, EC 6.4.1.2). Catalysed by acetyl-CoA carboxylase, biotin carboxylase subunit: accC (DESULF6_16610).
* Acyl-[acyl-carrier protein] + Malonyl-[acyl-carrier protein] => 3-Oxoacyl-[acyl-carrier protein]. Acyl-[acyl-carrier protein] + Malonyl-[acyl-carrier protein] <=> 3-Oxoacyl-[acyl-carrier protein] + CO2 + Acyl-carrier protein (R02768, EC 2.3.1.179). Catalysed by 3-oxoacyl-[acyl-carrier-protein] synthase II: fabF.
* Hexadecanoyl-[acp] + Malonyl-[acyl-carrier protein] => 3-Oxostearoyl-[acp]. Hexadecanoyl-[acp] + Malonyl-[acyl-carrier protein] <=> 3-Oxostearoyl-[acp] + Acyl-carrier protein + CO2 (R07762, EC 2.3.1.179). Catalysed by 3-oxoacyl-[acyl-carrier-protein] synthase II: fabF.
